One subsystem of EMBL GEMs Pararhizobium antarcticum 59, a genome-scale metabolic model of Pararhizobium antarcticum 59: 58 reactions and 32 genes.
The model file names no subsystems; reactions are grouped by the subsystem or pathway that their identifiers have in BiGG, VMH, KEGG or MetaCyc, so a group may be only a fragment of its pathway.

reaction | equation | compartment | EC | gene rule | PMID
Acyl-CoA dehydrogenase (butanoyl-CoA) | Butanoyl-CoA + FAD <=> Crotonoyl-CoA + FADH2 | cytosol | 1.3.99.3 | WP_071831059.1 or WP_071831689.1 or WP_071833672.1 | -
3-hydroxyacyl-CoA dehydratase (3-hydroxybutanoyl-CoA) | (S)-3-Hydroxybutanoyl-CoA <=> Crotonoyl-CoA + H2O | cytosol | 4.2.1.55 | WP_071834308.1 or WP_071835428.1 or WP_083531337.1 | -
Acyl-CoA dehydrogenase (hexanoyl-CoA) | FAD + Hexanoyl-CoA (n-C6:0CoA) <=> FADH2 + Trans-Hex-2-enoyl-CoA | cytosol | 1.3.99.3 | WP_071831059.1 or WP_071831689.1 or WP_071833672.1 | -
3-hydroxyacyl-CoA dehydratase (3-hydroxyhexanoyl-CoA) | (S)-3-Hydroxyhexanoyl-CoA <=> H2O + Trans-Hex-2-enoyl-CoA | cytosol | 4.2.1.74 | WP_071834308.1 or WP_071835428.1 or WP_083531337.1 | -
Acyl-CoA dehydrogenase (octanoyl-CoA) | FAD + Octanoyl-CoA (n-C8:0CoA) <=> FADH2 + Trans-Oct-2-enoyl-CoA | cytosol | 1.3.99.3 | WP_071831059.1 or WP_071831689.1 | -
3-hydroxyacyl-CoA dehydratase (3-hydroxyoctanoyl-CoA) | (S)-3-Hydroxyoctanoyl-CoA <=> H2O + Trans-Oct-2-enoyl-CoA | cytosol | 4.2.1.74 | WP_071834308.1 or WP_071835428.1 or WP_083531337.1 | -
Acyl-CoA dehydrogenase (dodecanoyl-CoA) | Dodecanoyl-CoA (n-C12:0CoA) + FAD => Trans-Dodec-2-enoyl-CoA + FADH2 | cytosol | 1.3.99.3 | WP_071831059.1 or WP_071831689.1 | -
3-hydroxyacyl-CoA dehydratase (3-hydroxydodecanoyl-CoA) | (S)-3-Hydroxydodecanoyl-CoA <=> Trans-Dodec-2-enoyl-CoA + H2O | cytosol | 4.2.1.74 | WP_071834308.1 or WP_071835428.1 or WP_083531337.1 | -
Acyl-CoA dehydrogenase (tetradecanoyl-CoA) | FAD + Tetradecanoyl-CoA (n-C14:0CoA) <=> FADH2 + Trans-Tetradec-2-enoyl-CoA | cytosol | 1.3.99.3 | WP_071831059.1 or WP_071831689.1 | -
3-cis-2-trans-enoyl-CoA isomerase | Tetradecenoyl-CoA (n-C14:1CoA) <=> Trans-Tetradec-2-enoyl-CoA | cytosol | 5.3.3.8 | WP_071831876.1 or WP_071834308.1 or WP_071835428.1 or WP_083531337.1 | -
3-hydroxyacyl-CoA dehydratase (3-hydroxytetradecanoyl-CoA) | (S)-3-Hydroxytetradecanoyl-CoA <=> H2O + Trans-Tetradec-2-enoyl-CoA | cytosol | 4.2.1.74 | WP_071834308.1 or WP_071835428.1 or WP_083531337.1 | -
Acyl-CoA dehydrogenase (octadecanoyl-CoA) | FAD + Stearoyl-CoA (n-C18:0CoA) <=> FADH2 + Trans-Octadec-2-enoyl-CoA | cytosol | - | WP_071831059.1 or WP_071831689.1 | -
3-cis-2-trans-enoyl-CoA isomerase | Octadecenoyl-CoA (n-C18:1CoA) <=> Trans-Octadec-2-enoyl-CoA | cytosol | 5.3.3.8 | WP_071831876.1 or WP_071834308.1 or WP_071835428.1 or WP_083531337.1 | -
3-hydroxyacyl-CoA dehydratase (3-hydroxyoctadecanoyl-CoA) | (S)-3-Hydroxyoctadecanoyl-CoA <=> H2O + Trans-Octadec-2-enoyl-CoA | cytosol | 4.2.1.134 | WP_071834308.1 or WP_071835428.1 or WP_083531337.1 | -
3-cis-2-trans-enoyl-CoA isomerase | Hexadecenoyl-CoA (n-C16:1CoA) <=> Trans-Hexadec-2-enoyl-CoA | cytosol | 5.3.3.8 | WP_071831876.1 or WP_071834308.1 or WP_071835428.1 or WP_083531337.1 | -
Acyl-CoA dehydrogenase (hexadecanoyl-CoA) | FAD + Palmitoyl-CoA (n-C16:0CoA) <=> FADH2 + Trans-Hexadec-2-enoyl-CoA | cytosol | 1.3.99.3 | WP_071831059.1 or WP_071831689.1 | -
3-hydroxyacyl-CoA dehydratase (3-hydroxyhexadecanoyl-CoA) | (S)-3-Hydroxyhexadecanoyl-CoA <=> H2O + Trans-Hexadec-2-enoyl-CoA | cytosol | 4.2.1.74 | WP_071834308.1 or WP_071835428.1 or WP_083531337.1 | -
Acetyl-CoA C-acetyltransferase | 2 Acetyl-CoA <=> Acetoacetyl-CoA + CoA | cytosol | 2.3.1.9 | WP_071831140.1 or WP_071832061.1 or WP_071833512.1 | -
3-hydroxyacyl-CoA dehydrogenase (acetoacetyl-CoA) | Acetoacetyl-CoA + H+ + NADH <=> (S)-3-Hydroxybutanoyl-CoA + NAD+ | cytosol | 1.1.1.35 | WP_071833673.1 or WP_071834969.1 | -
3-hydroxyacyl-CoA dehydrogenase (acetoacetyl-CoA) | (S)-3-Hydroxybutanoyl-CoA + NAD+ => Acetoacetyl-CoA + H+ + NADH | cytosol | 1.1.1.35 | WP_071831876.1 | -
Acetyl-CoA C-acyltransferase (butanoyl-CoA) (r) | Acetyl-CoA + Butanoyl-CoA <=> 3-Oxohexanoyl-CoA + CoA | cytosol | 2.3.1.9 | WP_071831140.1 | -
3-hydroxyacyl-CoA dehydrogenase (3-oxohexanoyl-CoA) | 3-Oxohexanoyl-CoA + H+ + NADH <=> (S)-3-Hydroxyhexanoyl-CoA + NAD+ | cytosol | 1.1.1.35 | WP_071833673.1 or WP_071834969.1 | -
3-hydroxyacyl-CoA dehydrogenase (3-oxohexanoyl-CoA) | (S)-3-Hydroxyhexanoyl-CoA + NAD+ => 3-Oxohexanoyl-CoA + H+ + NADH | cytosol | 1.1.1.35 | WP_071831876.1 | -
Acetyl-CoA C-acyltransferase (hexanoyl-CoA) (r) | Acetyl-CoA + Hexanoyl-CoA (n-C6:0CoA) <=> 3-Oxooctanoyl-CoA + CoA | cytosol | 2.3.1.9 | WP_071831140.1 | -
3-hydroxyacyl-CoA dehydrogenase (3-oxooctanoyl-CoA) | 3-Oxooctanoyl-CoA + H+ + NADH <=> (S)-3-Hydroxyoctanoyl-CoA + NAD+ | cytosol | 1.1.1.35 | WP_071833673.1 or WP_071834969.1 | -
3-hydroxyacyl-CoA dehydrogenase (3-oxooctanoyl-CoA) | (S)-3-Hydroxyoctanoyl-CoA + NAD+ => 3-Oxooctanoyl-CoA + H+ + NADH | cytosol | 1.1.1.35 | WP_071831876.1 | -
Acetyl-CoA C-acyltransferase (octanoyl-CoA) (r) | Acetyl-CoA + Octanoyl-CoA (n-C8:0CoA) <=> 3-Oxodecanoyl-CoA + CoA | cytosol | 2.3.1.9 | WP_071831140.1 | -
3-hydroxyacyl-CoA dehydrogenase (3-oxodecanoyl-CoA) | 3-Oxodecanoyl-CoA + H+ + NADH <=> (S)-3-Hydroxydecanoyl-CoA + NAD+ | cytosol | 1.1.1.35 | WP_071833673.1 or WP_071834969.1 | -
3-hydroxyacyl-CoA dehydratase (3-hydroxydecanoyl-CoA) | (S)-3-Hydroxydecanoyl-CoA <=> Trans-Dec-2-enoyl-CoA + H2O | cytosol | 4.2.1.74 | WP_071834308.1 or WP_071835428.1 or WP_083531337.1 | -
Acyl-CoA dehydrogenase (decanoyl-CoA) | Decanoyl-CoA (n-C10:0CoA) + FAD <=> Trans-Dec-2-enoyl-CoA + FADH2 | cytosol | 1.3.99.3 | WP_071831059.1 or WP_071831689.1 | -
3-hydroxyacyl-CoA dehydrogenase (3-oxodecanoyl-CoA) | (S)-3-Hydroxydecanoyl-CoA + NAD+ => 3-Oxodecanoyl-CoA + H+ + NADH | cytosol | 1.1.1.35 | WP_071831876.1 | -
Acetyl-CoA C-acyltransferase (decanoyl-CoA) (r) | 3-Oxododecanoyl-CoA + CoA => Acetyl-CoA + Decanoyl-CoA (n-C10:0CoA) | cytosol | 2.3.1.9 | WP_071831140.1 | -
Acetyl-CoA C-acyltransferase (dodecanoyl-CoA) (r) | Acetyl-CoA + Dodecanoyl-CoA (n-C12:0CoA) <=> 3-Oxotetradecanoyl-CoA + CoA | cytosol | 2.3.1.9 | WP_071831140.1 | -
3-hydroxyacyl-CoA dehydrogenase (3-oxotetradecanoyl-CoA) | 3-Oxotetradecanoyl-CoA + H+ + NADH <=> (S)-3-Hydroxytetradecanoyl-CoA + NAD+ | cytosol | 1.1.1.35 | WP_071833673.1 or WP_071834969.1 | -
3-hydroxyacyl-CoA dehydrogenase (3-oxotetradecanoyl-CoA) | (S)-3-Hydroxytetradecanoyl-CoA + NAD+ => 3-Oxotetradecanoyl-CoA + H+ + NADH | cytosol | 1.1.1.35 | WP_071831876.1 | -
Acetyl-CoA C-acyltransferase (tetradecanoyl-CoA) (r) | Acetyl-CoA + Tetradecanoyl-CoA (n-C14:0CoA) <=> 3-Oxohexadecanoyl-CoA + CoA | cytosol | 2.3.1.9 | WP_071831140.1 | -
3-hydroxyacyl-CoA dehydrogenase (3-oxohexadecanoyl-CoA) | 3-Oxohexadecanoyl-CoA + H+ + NADH <=> (S)-3-Hydroxyhexadecanoyl-CoA + NAD+ | cytosol | 1.1.1.35 | WP_071833673.1 or WP_071834969.1 | -
3-hydroxyacyl-CoA dehydrogenase (3-oxohexadecanoyl-CoA) | (S)-3-Hydroxyhexadecanoyl-CoA + NAD+ => 3-Oxohexadecanoyl-CoA + H+ + NADH | cytosol | 1.1.1.35 | WP_071831876.1 | -
Acetyl-CoA acyltransferase (hexadecanoyl-CoA), (r) | 3-Oxooctadecanoyl-CoA + CoA <=> Acetyl-CoA + Palmitoyl-CoA (n-C16:0CoA) | cytosol | - | WP_071831140.1 | -
Acetyl-CoA carboxylase | Acetyl-CoA + ATP + Bicarbonate => ADP + H+ + Malonyl-CoA + Phosphate | cytosol | 6.4.1.2 | WP_071831713.1 and WP_071831715.1 and WP_071832498.1 and WP_071834928.1 | -
Malonyl-CoA-ACP transacylase | Acyl carrier protein + Malonyl-CoA <=> CoA + Malonyl-[acyl-carrier protein] | cytosol | 2.3.1.86 | WP_071831201.1 or (WP_056332049.1 and WP_071831201.1) | -
Fatty acid biosynthesis (n-C12:0) | Acetoacetyl-ACP + 14 H+ + 4 Malonyl-[acyl-carrier protein] + 10 NADPH => 4 Acyl carrier protein + 4 CO2 + Dodecanoyl-ACP (n-C12:0ACP) + 5 H2O + 10 NADP+ | cytosol | - | (WP_071831202.1 and WP_071831203.1 and WP_071833971.1 and WP_071833973.1) or (WP_071831202.1 and WP_071831203.1 and WP_071833971.1 and WP_071834656.1) or (WP_071831202.1 and WP_071833971.1 and WP_071833972.1 and WP_071833973.1) or (WP_071831202.1 and WP_071833971.1 and WP_071833972.1 and WP_071834656.1) | -
Acetyl-CoA ACP transacylase | Acyl carrier protein + Acetyl-CoA <=> Acetyl-ACP + CoA | cytosol | 2.3.1.86 | WP_071831203.1 or WP_071831274.1 or WP_071833475.1 or WP_071833972.1 or WP_071834657.1 or (WP_056332049.1 and WP_071831274.1) | -
Beta-ketoacyl-ACP synthase | Acetyl-ACP + H+ + Malonyl-[acyl-carrier protein] => Acyl carrier protein + Acetoacetyl-ACP + CO2 | cytosol | 2.3.1.86 | WP_071831203.1 or WP_071831274.1 or WP_071833972.1 or WP_071834657.1 or WP_071834658.1 or (WP_071833475.1 and WP_071834657.1) | -
Fatty acid biosynthesis (n-C14:0) | Acetoacetyl-ACP + 17 H+ + 5 Malonyl-[acyl-carrier protein] + 12 NADPH => 5 Acyl carrier protein + 5 CO2 + 6 H2O + Myristoyl-ACP (n-C14:0ACP) + 12 NADP+ | cytosol | - | (WP_071831202.1 and WP_071831203.1 and WP_071833971.1 and WP_071833973.1) or (WP_071831202.1 and WP_071831203.1 and WP_071833971.1 and WP_071834656.1) or (WP_071831202.1 and WP_071833971.1 and WP_071833972.1 and WP_071833973.1) or (WP_071831202.1 and WP_071833971.1 and WP_071833972.1 and WP_071834656.1) | -
Fatty acid biosynthesis (n-C14:1) | Acetoacetyl-ACP + 16 H+ + 5 Malonyl-[acyl-carrier protein] + 11 NADPH => 5 Acyl carrier protein + 5 CO2 + 6 H2O + 11 NADP+ + Cis-tetradec-7-enoyl-[acyl-carrier protein] (n-C14:1) | cytosol | - | WP_071831202.1 and WP_071833971.1 and WP_071833972.1 and WP_071833973.1 and WP_071834656.1 | -
Fatty acid biosynthesis (n-C16:0) | Acetoacetyl-ACP + 20 H+ + 6 Malonyl-[acyl-carrier protein] + 14 NADPH => 6 Acyl carrier protein + 6 CO2 + 7 H2O + 14 NADP+ + Palmitoyl-ACP (n-C16:0ACP) | cytosol | - | (WP_071831202.1 and WP_071831203.1 and WP_071833971.1 and WP_071833973.1) or (WP_071831202.1 and WP_071831203.1 and WP_071833971.1 and WP_071834656.1) or (WP_071831202.1 and WP_071833971.1 and WP_071833972.1 and WP_071833973.1) or (WP_071831202.1 and WP_071833971.1 and WP_071833972.1 and WP_071834656.1) | -
Fatty acid biosynthesis (n-C16:1) | Acetoacetyl-ACP + 19 H+ + 6 Malonyl-[acyl-carrier protein] + 13 NADPH => 6 Acyl carrier protein + 6 CO2 + 7 H2O + Cis-hexadec-9-enoyl-[acyl-carrier protein] (n-C16:1) + 13 NADP+ | cytosol | - | WP_071831202.1 and WP_071833971.1 and WP_071833972.1 and WP_071833973.1 and WP_071834656.1 | -
Fatty acid biosynthesis (n-C18:1) | Acetoacetyl-ACP + 22 H+ + 7 Malonyl-[acyl-carrier protein] + 15 NADPH => 7 Acyl carrier protein + 7 CO2 + 8 H2O + 15 NADP+ + Cis-octadec-11-enoyl-[acyl-carrier protein] (n-C18:1) | cytosol | - | WP_071831202.1 and WP_071831203.1 and WP_071833971.1 and WP_071833972.1 and WP_071833973.1 and WP_071834656.1 | -
3-hydroxy-myristoyl-ACP synthesis | Dodecanoyl-ACP (n-C12:0ACP) + 2 H+ + Malonyl-[acyl-carrier protein] + NADPH => (R)-3-Hydroxytetradecanoyl-[acyl-carrier protein] + Acyl carrier protein + CO2 + NADP+ | cytosol | - | (WP_071831202.1 and WP_071831203.1) or (WP_071831202.1 and WP_071833972.1) or (WP_071833288.1 and WP_071833475.1 and WP_071834657.1) or (WP_071833475.1 and WP_071833538.1 and WP_071834657.1) or (WP_071833475.1 and WP_071834657.1 and WP_071835583.1) | -
Beta-ketoacyl-ACP synthase (2) | Acetyl-CoA + H+ + Malonyl-[acyl-carrier protein] => Acetoacetyl-ACP + CO2 + CoA | cytosol | 2.3.1.180 | WP_071831203.1 or WP_071831274.1 or (WP_071833475.1 and WP_071834657.1) | -
Malonyl-ACP decarboxylase | H+ + Malonyl-[acyl-carrier protein] => Acetyl-ACP + CO2 | cytosol | 4.1.1.87 | WP_071831203.1 or WP_071831274.1 or WP_071833972.1 or WP_071834657.1 | -
CDP-Diacylglycerol pyrophostatase (Ecoli) | H2O + 0.02 CDPdiacylglycerol (E coli) => CMP + 2 H+ + 0.02 Phosphatidate (E.coli) | cytosol | - | - | -
CDP-Diacylglycerol synthetase (Ecoli) | CTP + H+ + 0.02 Phosphatidate (E.coli) <=> Diphosphate + 0.02 CDPdiacylglycerol (E coli) | cytosol | - | WP_071835807.1 | -
3-hydroxyacyl-CoA dehydrogenase (3-oxododecanoyl-CoA) | 3-Oxododecanoyl-CoA + H+ + NADH <=> (S)-3-Hydroxydodecanoyl-CoA + NAD+ | cytosol | 1.1.1.35 | WP_071833673.1 or WP_071834969.1 | -
3-hydroxyacyl-CoA dehydrogenase (3-oxododecanoyl-CoA) | (S)-3-Hydroxydodecanoyl-CoA + NAD+ => 3-Oxododecanoyl-CoA + H+ + NADH | cytosol | 1.1.1.35 | WP_071831876.1 | -
3-hydroxyacyl-CoA dehydrogenase (3-oxooctadecanoyl-CoA), peroxisomal | 3-Oxooctadecanoyl-CoA + H+ + NADH <=> (S)-3-Hydroxyoctadecanoyl-CoA + NAD+ | cytosol | 1.1.1.35 | WP_071833673.1 or WP_071834969.1 | -
3-hydroxyacyl-CoA dehydrogenase (3-oxooctadecanoyl-CoA) | (S)-3-Hydroxyoctadecanoyl-CoA + NAD+ => 3-Oxooctadecanoyl-CoA + H+ + NADH | cytosol | 1.1.1.35 | WP_071831876.1 | -

Genes: WP_071831140.1, WP_071832061.1, WP_071833512.1, WP_071831713.1, WP_071831715.1, WP_071832498.1, WP_071834928.1, WP_071831059.1, WP_071831689.1, WP_071833672.1, WP_071831203.1, WP_071831274.1, WP_071833475.1, WP_071833972.1, WP_071834657.1, WP_056332049.1, WP_071831202.1, WP_071833971.1, WP_071833973.1, WP_071834656.1, WP_071831876.1, WP_071834308.1, WP_071835428.1, WP_083531337.1, WP_071835807.1, WP_071833673.1, WP_071834969.1, WP_071834658.1, WP_071833288.1, WP_071833538.1, WP_071835583.1, WP_071831201.1

Subsystem: Membrane Lipid Metabolism